DLG4
Organism: Homo sapiens
Modification: phosphorylation
Evidence: text mining, prediction, high-throughput screens or automatic expansion of pathway diagrams; not curated as such by hand; the effect may be indirect
Protein name: MAGUK scaffold protein DLG4

Proteins and sites reported downstream:
1. DLG4: Tyr533 [Sparser; PMID 29063113]
2. PTK2B: Tyr402 [REACH; PMID 20071509]
3. ZDHHC5: Tyr533 [REACH; PMID 26334723]